MapMan bin: External stimuli response > pathogen > defense mechanisms > WRKY33-dependent plant immunity
Species: Carpinus fangiana
Database: MapMan bin assignment (PLAZA 5.0)
Identifier: 26.9.3.3
Parent bin: External stimuli response > pathogen > defense mechanisms
Child terms with annotated genes: External stimuli response > pathogen > defense mechanisms > WRKY33-dependent plant immunity > transcription factor (WRKY33) (2); External stimuli response > pathogen > defense mechanisms > WRKY33-dependent plant immunity > WRKY33-activating protein (SIB) (2)

External stimuli response > pathogen > defense mechanisms > WRKY33-dependent plant immunity > transcription factor (WRKY33) (2):
Cfa011787, Cfa017103

External stimuli response > pathogen > defense mechanisms > WRKY33-dependent plant immunity > WRKY33-activating protein (SIB) (2):
Cfa020005, Cfa010941
